CDP-diacylglycerol biosynthesis in Mangrovimicrobium sediminis

Class: Phospholipid metabolism. Proteins placed by automatic annotation (unreviewed entries).

Sub-pathway: CDP-diacylglycerol from sn-glycerol 3-phosphate
Step 1 of 3: glycerol-3-phosphate 1-O-acyltransferase (EC 2.3.1.15). Genes: E4634_16495 (A0A4Z0LWR5)
  sn-glycerol 3-phosphate + an acyl-CoA = a 1-acyl-sn-glycero-3-phosphate + CoA [RHEA:15325]
Step 2 of 3: 1-acylglycerol-3-phosphate O-acyltransferase (EC 2.3.1.51). Genes: E4634_16500 (A0A4Z0LXR9)
  a 1-acyl-sn-glycero-3-phosphate + an acyl-CoA = a 1,2-diacyl-sn-glycero-3-phosphate + CoA [RHEA:19709]
Step 3 of 3: phosphatidate cytidylyltransferase (EC 2.7.7.41). Genes: E4634_08090 (A0A4Z0M3Q8)
  a 1,2-diacyl-sn-glycero-3-phosphate + CTP + H(+) = a CDP-1,2-diacyl-sn-glycerol + diphosphate [RHEA:16229]
